EMBL GEMs Reinekea blandensis MED297: Aromatic Acid Breakdown
Organism: Reinekea blandensis MED297
3 reactions and 2 genes.
The model file names no subsystems; reactions are grouped by the subsystem or pathway that their identifiers have in BiGG, VMH, KEGG or MetaCyc, so a group may be only a fragment of its pathway.

1. HPA permease
   H+ [periplasm] + 3 Hydroxyphenylacetic acid [periplasm] => H+ [cytosol] + 3 Hydroxyphenylacetic acid [cytosol]
   Genes: WP_008047314.1

2. HPA monooxygenase, EC 1.14.14.9
   H+ + NADH + O2 + 3 Hydroxyphenylacetic acid => H2O + NAD+ + 3-4-Dihydroxyphenylacetate  (cytosol)

3. Phenylacetic acid transport via outer membrane porin
   Phenylacetic acid [extracellular space] <=> Phenylacetic acid [periplasm]
   Genes: WP_008046994.1

Genes: WP_008047314.1, WP_008046994.1